Organism: Arabis alpina
Source: PlantRegMap
Method: promoter scan with the factor's binding motif, no further support

Genes with the motif in their promoter (245):
AALP_AA1G000100, AALP_AA1G006400, AALP_AA1G020700, AALP_AA1G026700, AALP_AA1G041500, AALP_AA1G045100, AALP_AA1G072500, AALP_AA1G116700, AALP_AA1G132900, AALP_AA1G144100, AALP_AA1G146400, AALP_AA1G160500, AALP_AA1G164900, AALP_AA1G205100, AALP_AA1G212000, AALP_AA1G234100, AALP_AA1G250100, AALP_AA1G252900, AALP_AA1G266800, AALP_AA1G278500, AALP_AA1G288700, AALP_AA1G293000, AALP_AA1G296600, AALP_AA1G337600, AALP_AA1G338000,
AALP_AA1G349600, AALP_AA2G008700, AALP_AA2G011000, AALP_AA2G037800, AALP_AA2G056000, AALP_AA2G059000, AALP_AA2G066900, AALP_AA2G070700, AALP_AA2G090600, AALP_AA2G105300, AALP_AA2G128000, AALP_AA2G130200, AALP_AA2G132400, AALP_AA2G140000, AALP_AA2G146800, AALP_AA2G171900, AALP_AA2G172600, AALP_AA2G177000, AALP_AA2G196700, AALP_AA2G199200, AALP_AA2G207900, AALP_AA2G208000, AALP_AA2G219600, AALP_AA2G228300, AALP_AA2G243200,
AALP_AA2G244100, AALP_AA2G244200, AALP_AA2G246900, AALP_AA2G256400, AALP_AA2G259500, AALP_AA2G262100, AALP_AA2G262200, AALP_AA3G032300, AALP_AA3G039200, AALP_AA3G045600, AALP_AA3G055900, AALP_AA3G058000, AALP_AA3G060000, AALP_AA3G064800, AALP_AA3G065600, AALP_AA3G065700, AALP_AA3G066100, AALP_AA3G066700, AALP_AA3G074400, AALP_AA3G075700, AALP_AA3G079000, AALP_AA3G091600, AALP_AA3G095500, AALP_AA3G106000, AALP_AA3G111000,
AALP_AA3G112600, AALP_AA3G113800, AALP_AA3G135000, AALP_AA3G139200, AALP_AA3G169100, AALP_AA3G180600, AALP_AA3G200600, AALP_AA3G200700, AALP_AA3G221500, AALP_AA3G224300, AALP_AA3G233100, AALP_AA3G241000, AALP_AA3G246700, AALP_AA3G248500, AALP_AA3G248900, AALP_AA3G251600, AALP_AA3G252700, AALP_AA3G254300, AALP_AA3G271200, AALP_AA3G274100, AALP_AA3G303700, AALP_AA3G314400, AALP_AA3G335100, AALP_AA3G344800, AALP_AA3G361100,
AALP_AA3G364500, AALP_AA4G004300, AALP_AA4G009600, AALP_AA4G021100, AALP_AA4G021700, AALP_AA4G025800, AALP_AA4G040600, AALP_AA4G044900, AALP_AA4G055400, AALP_AA4G055800, AALP_AA4G066000, AALP_AA4G071200, AALP_AA4G084700, AALP_AA4G086500, AALP_AA4G135500, AALP_AA4G150200, AALP_AA4G209500, AALP_AA4G257400, AALP_AA5G001600, AALP_AA5G012700, AALP_AA5G012800, AALP_AA5G040600, AALP_AA5G048100, AALP_AA5G056300, AALP_AA5G058800,
AALP_AA5G069100, AALP_AA5G101500, AALP_AA5G124400, AALP_AA5G136500, AALP_AA5G140600, AALP_AA5G147500, AALP_AA5G147900, AALP_AA5G150900, AALP_AA5G167300, AALP_AA5G178700, AALP_AA5G235000, AALP_AA5G252100, AALP_AA5G252200, AALP_AA5G268500, AALP_AA5G268600, AALP_AA5G270100, AALP_AA5G277400, AALP_AA5G278300, AALP_AA5G284000, AALP_AA5G288200, AALP_AA5G292000, AALP_AA5G292100, AALP_AA6G006300, AALP_AA6G022000, AALP_AA6G052000,
AALP_AA6G060900, AALP_AA6G063700, AALP_AA6G070000, AALP_AA6G073800, AALP_AA6G125500, AALP_AA6G128200, AALP_AA6G128400, AALP_AA6G138700, AALP_AA6G145900, AALP_AA6G215100, AALP_AA6G215500, AALP_AA6G216000, AALP_AA6G242800, AALP_AA6G248600, AALP_AA6G278900, AALP_AA6G302600, AALP_AA6G308000, AALP_AA6G318600, AALP_AA6G324100, AALP_AA6G327900, AALP_AA6G340700, AALP_AA6G344600, AALP_AA7G000700, AALP_AA7G002200, AALP_AA7G014500,
AALP_AA7G058600, AALP_AA7G080300, AALP_AA7G083500, AALP_AA7G094900, AALP_AA7G107700, AALP_AA7G120100, AALP_AA7G127000, AALP_AA7G149100, AALP_AA7G160100, AALP_AA7G189800, AALP_AA7G205300, AALP_AA7G220300, AALP_AA7G235700, AALP_AA7G248400, AALP_AA7G251100, AALP_AA8G021000, AALP_AA8G025400, AALP_AA8G081500, AALP_AA8G081600, AALP_AA8G112400, AALP_AA8G113600, AALP_AA8G132700, AALP_AA8G177800, AALP_AA8G197400, AALP_AA8G208600,
AALP_AA8G226100, AALP_AA8G229200, AALP_AA8G239100, AALP_AA8G253400, AALP_AA8G267600, AALP_AA8G276600, AALP_AA8G291500, AALP_AA8G291900, AALP_AA8G301200, AALP_AA8G311500, AALP_AA8G315000, AALP_AA8G316700, AALP_AA8G331700, AALP_AA8G351300, AALP_AA8G359300, AALP_AA8G379200, AALP_AA8G405100, AALP_AA8G408100, AALP_AA8G416500, AALP_AA8G417200, AALP_AA8G434400, AALP_AA8G460300, AALP_AA8G485100, AALP_AA8G497400, AALP_AA8G509200,
AALP_AAs39947U000200, AALP_AAs42893U000600, AALP_AAs44256U000100, AALP_AAs49758U000300, AALP_AAs51680U000100, AALP_AAs53505U000100, AALP_AAs53505U000200, AALP_AAs55428U000400, AALP_AAs56947U000100, AALP_AAs64483U000200, AALP_AAs65438U000100, AALP_AAs66769U000100, AALP_AAs67613U000100, AALP_AAs68488U000100, AALP_AAs69390U000300, AALP_AAs70920U000100, AALP_AAs71350U000100, AALP_AAs72314U000300, AALP_AAs72564U000100, NTH1

Regulon: AALP_AA8G031500 targets
